Pathway: alpha-Linolenic acid metabolism - Bacillus methanolicus
KEGG pathway bmet00592
Organism: Bacillus methanolicus (Prokaryotes > Bacteria > Bacilli > Bacillus)
Genes are placed on KEGG's reference pathway by orthology. The organism may not use every step.
Class: Metabolism > Lipid metabolism

[Reactions]
- 3-Oxo-OPC8-CoA => OPC6-CoA. OPC6-CoA + Acetyl-CoA <=> CoA + 3-Oxo-OPC8-CoA (R07891, EC 2.3.1.16). Catalysed by acetyl-CoA acyltransferase: fadA (BMMGA3_14410).
- 3-Oxo-OPC6-CoA => OPC4-CoA. OPC4-CoA + Acetyl-CoA <=> CoA + 3-Oxo-OPC6-CoA (R07895, EC 2.3.1.16). Catalysed by acetyl-CoA acyltransferase: fadA.
- 3-Oxo-OPC4-CoA => (+)-7-Isojasmonic acid CoA. (+)-7-Isojasmonic acid CoA + Acetyl-CoA <=> CoA + 3-Oxo-OPC4-CoA (R07899, EC 2.3.1.16). Catalysed by acetyl-CoA acyltransferase: fadA.
